Carbohydrate-active enzymes of one genome, by CAZy family (locus or protein name [GenBank protein]).
Glycoside Hydrolases (GH) in 26 proteins; GlycosylTransferases (GT) in 38 proteins; Polysaccharide Lyases (PL) in 2 proteins; Carbohydrate Esterases (CE) in 4 proteins; Carbohydrate-Binding Modules (CBM) in 7 proteins

GH1 (1): ACOX82_10905 [XQY21783.1]
GH2 (1): ACOX82_07090 [XQY21073.1]
GH3 (1): ACOX82_07780 [XQY21199.1]
GH13 (7): ACOX82_00300 [XQY23251.1]; ACOX82_00290 (GlgX) [XQY22176.1]; ACOX82_10080 [XQY21627.1]; ACOX82_11125 [XQY21824.1]; ACOX82_11060 [XQY21812.1]; ACOX82_07845 (TreY) [XQY21211.1]; ACOX82_00305 (TreS) [XQY22178.1]
GH15 (2): ACOX82_09520 [XQY21522.1]; ACOX82_09930 [XQY21597.1]
GH23 (1): ACOX82_11980 (fragment) [XQY21982.1]
GH25 (1): ACOX82_07160 [XQY21085.1]
GH65 (1): ACOX82_00715 [XQY22254.1]
GH76 (1): ACOX82_09330 [XQY21487.1]
GH77 (1): ACOX82_09050 (MalQ) [XQY21435.1]
GH79 (1): ACOX82_04750 [XQY22992.1]
GH184 (1): ACOX82_07390 [XQY21124.1]
GHnc (2): ACOX82_06430 [XQY20953.1]; ACOX82_10020 [XQY21615.1]
GHnc+CBM50 (1): ACOX82_06710 [XQY21002.1]
GT2 (6): ACOX82_01880 [XQY22472.1]; ACOX82_09925 [XQY21596.1]; ACOX82_07050 [XQY21065.1]; ACOX82_10315 [XQY21672.1]; ACOX82_04455 [XQY22937.1]; ACOX82_09785 [XQY21568.1]
GT2+GT2 (1): ACOX82_02300 [XQY22546.1]
GT4 (15): ACOX82_07070 [XQY21069.1]; ACOX82_04740 [XQY22990.1]; ACOX82_07830 [XQY21208.1]; ACOX82_04710 [XQY22984.1]; ACOX82_06415 [XQY23301.1]; ACOX82_09805 [XQY21572.1]; ACOX82_07120 [XQY21077.1]; ACOX82_07060 [XQY21067.1]; ACOX82_03810 [XQY22815.1]; ACOX82_04735 [XQY22989.1]; ACOX82_00670 [XQY22245.1]; ACOX82_09895 [XQY21590.1]; ACOX82_09620 (PelF) [XQY21540.1]; ACOX82_04625 (GlgA) [XQY22967.1]; ACOX82_11700 [XQY21934.1]
GT4+GT26 (1): ACOX82_07045 [XQY21064.1]
GT20 (1): ACOX82_00420 [XQY22198.1]
GT26 (1): ACOX82_09885 [XQY21588.1]
GT28 (1): ACOX82_05240 (MurG) [XQY23084.1]
GT35 (1): ACOX82_00295 (GlgP) [XQY22177.1]
GT39 (1): ACOX82_07510 [XQY21148.1]
GT51 (1): ACOX82_08705 [XQY21369.1]
GT87 (2): ACOX82_07610 [XQY21167.1]; ACOX82_12090 [XQY22004.1]
GT119 (2): ACOX82_05245 (FtsW) [XQY23085.1]; ACOX82_11830 [XQY21954.1]
GT128 (2): ACOX82_09900 [XQY21591.1]; ACOX82_09875 [XQY21586.1]
GTnc (1): ACOX82_09815 [XQY21574.1]
PL12 (1): ACOX82_04610 (fragment) [XQY22965.1]
PL12+GT4+PL12 (1): ACOX82_04705 [XQY22983.1]
CE1 (1): ACOX82_05970 [XQY23213.1]
CE9 (1): ACOX82_11175 (NagA) [XQY21834.1]
CE14 (2): ACOX82_01495 [XQY22399.1]; ACOX82_07635 (McA) [XQY23316.1]
CBM48+GH13 (3): ACOX82_07840 (TreZ) [XQY21210.1]; ACOX82_07850 (GlgX) [XQY21212.1]; ACOX82_00310 (GlgB) [XQY22179.1]
CBM50 (2): ACOX82_11055 [XQY21811.1]; ACOX82_01835 [XQY22463.1]
CBM50+CBM50+GH23 (1): ACOX82_05310 [XQY23097.1]

Name of this entry: Kocuria palustris 32.